Organism: Wigglesworthia glossinidia endosymbiont of Glossina morsitans morsitans (Yale colony). Proteins placed by automatic annotation (unreviewed entries).

Sub-pathway: pyridoxal 5'-phosphate from pyridoxine 5'-phosphate
Step 1 of 1: pyridoxal 5'-phosphate synthase (EC 1.4.3.5). Genes: pdxH (WIGMOR_0430, H6Q4X8)
  pyridoxine 5'-phosphate + O2 = pyridoxal 5'-phosphate + H2O2 [RHEA:15149]
  pyridoxamine 5'-phosphate + O2 + H2O = pyridoxal 5'-phosphate + H2O2 + NH4(+) [RHEA:15817]

Pathway: pyridoxal 5'-phosphate salvage (cofactor metabolism) in Wigglesworthia glossinidia endosymbiont of Glossina morsitans morsitans (Yale colony).
